Lipoic acid metabolism - Actinacidiphila bryophytorum
KEGG pathway abry00785
Organism: Actinacidiphila bryophytorum (Prokaryotes > Bacteria > Actinomycetota > Actinacidiphila)
Derived from the reference map by orthology, which does not show that the pathway is active here.
Class: Metabolism > Metabolism of cofactors and vitamins

[Lipoic acid biosynthesis, plants and bacteria, octanoyl-ACP => dihydrolipoyl-E2/H (module M00881, complete in this genome)]
Step 1: Octanoyl-[acp] => [Lipoyl-carrier protein E2]-N6-octanoyl-L-lysine. Octanoyl-[acp] + Lipoyl-carrier protein E2 <=> [Lipoyl-carrier protein E2]-N6-octanoyl-L-lysine + Acyl-carrier protein (R12427, EC 2.3.1.181). Catalysed by lipoyl(octanoyl) transferase: lipB (NYE86_08980).
Step 2: [Lipoyl-carrier protein E2]-N6-octanoyl-L-lysine => Enzyme N6-(dihydrolipoyl)lysine. [Lipoyl-carrier protein E2]-N6-octanoyl-L-lysine + [Fe-S] cluster scaffold protein carrying a [4Fe-4S]2+ cluster + 2 S-Adenosyl-L-methionine + 2 Reduced [2Fe-2S] ferredoxin + 8 H+ <=> Enzyme N6-(dihydrolipoyl)lysine + [Fe-S] cluster scaffold protein + 2 Hydrogen sulfide + 4 Fe2+ + 2 L-Methionine + 2 5'-Deoxyadenosine + 2 Oxidized [2Fe-2S] ferredoxin (R12423, EC 2.8.1.8). Catalysed by lipoyl synthase: lipA (NYE86_08975).
Step 3: From the substrate of step 1: Octanoyl-[acp] => [Glycine cleavage system H]-N6-octanoyl-L-lysine. Octanoyl-[acp] + Glycine cleavage system H <=> [Glycine cleavage system H]-N6-octanoyl-L-lysine + Acyl-carrier protein (R12428, EC 2.3.1.181). Catalysed by lipoyl(octanoyl) transferase: lipB.
Step 4: [Glycine cleavage system H]-N6-octanoyl-L-lysine => Dihydrolipoylprotein. [Glycine cleavage system H]-N6-octanoyl-L-lysine + [Fe-S] cluster scaffold protein carrying a [4Fe-4S]2+ cluster + 2 S-Adenosyl-L-methionine + 2 Reduced [2Fe-2S] ferredoxin + 8 H+ <=> Dihydrolipoylprotein + [Fe-S] cluster scaffold protein + 2 Hydrogen sulfide + 4 Fe2+ + 2 L-Methionine + 2 5'-Deoxyadenosine + 2 Oxidized [2Fe-2S] ferredoxin (R12424, EC 2.8.1.8). Catalysed by lipoyl synthase: lipA.

[Glycine cleavage system (module M00621, complete in this genome)]
Step 1: Glycine + Lipoylprotein <=> [Protein]-S8-aminomethyldihydrolipoyllysine + CO2 (R03425, EC 1.4.4.2). Catalysed by glycine cleavage system P protein (glycine dehydrogenase): gcvP (NYE86_14620).
Step 2: [Protein]-S8-aminomethyldihydrolipoyllysine + Tetrahydrofolate <=> Dihydrolipoylprotein + 5,10-Methylenetetrahydrofolate + Ammonia (R04125, EC 2.1.2.10). Catalysed by glycine cleavage system T protein (aminomethyltransferase): gcvT (NYE86_27375).
Step 3: Dihydrolipoylprotein <=> Lipoylprotein. Dihydrolipoylprotein + NAD+ <=> Lipoylprotein + NADH + H+ (R03815, EC 1.8.1.4). Catalysed by dihydrolipoyl dehydrogenase: lpdA (NYE86_09025), lpdA (NYE86_25105).
Step 4: From the substrate of step 2: Glycine + Tetrahydrofolate => Ammonia + 5,10-Methylenetetrahydrofolate. Glycine + Tetrahydrofolate + NAD+ <=> 5,10-Methylenetetrahydrofolate + Ammonia + CO2 + NADH + H+ (R01221, EC 1.4.1.27). Catalysed by glycine cleavage system P protein (glycine dehydrogenase): gcvP; dihydrolipoyl dehydrogenase: lpdA; glycine cleavage system T protein (aminomethyltransferase): gcvT; glycine cleavage system H protein: gcvH (NYE86_27380).

[Further reactions]
- Pyruvate + Thiamin diphosphate => 2-(alpha-Hydroxyethyl)thiamine diphosphate. Pyruvate + Thiamin diphosphate <=> 2-(alpha-Hydroxyethyl)thiamine diphosphate + CO2 (R00014, EC 1.2.4.1). Catalysed by pyruvate dehydrogenase E1 component: aceE (NYE86_07725), aceE (NYE86_09010).
- 2-(alpha-Hydroxyethyl)thiamine diphosphate + Enzyme N6-(lipoyl)lysine <=> [Dihydrolipoyllysine-residue acetyltransferase] S-acetyldihydrolipoyllysine + Thiamin diphosphate (R03270, EC 1.2.4.1). Catalysed by pyruvate dehydrogenase E1 component: aceE.
- Enzyme N6-(dihydrolipoyl)lysine <=> Enzyme N6-(lipoyl)lysine. Enzyme N6-(dihydrolipoyl)lysine + NAD+ <=> Enzyme N6-(lipoyl)lysine + NADH + H+ (R07618, EC 1.8.1.4). Catalysed by dihydrolipoyl dehydrogenase: lpdA.
- Links Thiamin diphosphate + 3-Methyl-2-oxobutanoic acid and 2-Methyl-1-hydroxypropyl-ThPP. 3-Methyl-2-oxobutanoic acid + Thiamin diphosphate <=> 2-Methyl-1-hydroxypropyl-ThPP + CO2 (R07599, EC 1.2.4.4). Catalysed by 2-oxoisovalerate dehydrogenase E1 component subunit alpha: pdhA (NYE86_00335), pdhA (NYE86_00450); 2-oxoisovalerate dehydrogenase E1 component subunit beta: NYE86_00340, NYE86_00455.
- Links 2-Methyl-1-hydroxypropyl-ThPP + Enzyme N6-(lipoyl)lysine and Thiamin diphosphate + [Dihydrolipoyllysine-residue (2-methylpropanoyl)transferase] S-(2-methylpropanoyl)dihydrolipoyllysine. 2-Methyl-1-hydroxypropyl-ThPP + Enzyme N6-(lipoyl)lysine <=> [Dihydrolipoyllysine-residue (2-methylpropanoyl)transferase] S-(2-methylpropanoyl)dihydrolipoyllysine + Thiamin diphosphate (R07600, EC 1.2.4.4). Catalysed by 2-oxoisovalerate dehydrogenase E1 component subunit alpha: pdhA; 2-oxoisovalerate dehydrogenase E1 component subunit beta: NYE86_00340, NYE86_00455.
- Links Thiamin diphosphate + 4-Methyl-2-oxopentanoate and 3-Methyl-1-hydroxybutyl-ThPP. 4-Methyl-2-oxopentanoate + Thiamin diphosphate <=> 3-Methyl-1-hydroxybutyl-ThPP + CO2 (R07601, EC 1.2.4.4). Catalysed by 2-oxoisovalerate dehydrogenase E1 component subunit alpha: pdhA; 2-oxoisovalerate dehydrogenase E1 component subunit beta: NYE86_00340, NYE86_00455.
- Links 3-Methyl-1-hydroxybutyl-ThPP + Enzyme N6-(lipoyl)lysine and Thiamin diphosphate + [Dihydrolipoyllysine-residue (2-methylpropanoyl)transferase] S-(3-methylbutanoyl)dihydrolipoyllysine. 3-Methyl-1-hydroxybutyl-ThPP + Enzyme N6-(lipoyl)lysine <=> [Dihydrolipoyllysine-residue (2-methylpropanoyl)transferase] S-(3-methylbutanoyl)dihydrolipoyllysine + Thiamin diphosphate (R07602, EC 1.2.4.4). Catalysed by 2-oxoisovalerate dehydrogenase E1 component subunit alpha: pdhA; 2-oxoisovalerate dehydrogenase E1 component subunit beta: NYE86_00340, NYE86_00455.
- Links Thiamin diphosphate + (S)-3-Methyl-2-oxopentanoic acid and 2-Methyl-1-hydroxybutyl-ThPP. (S)-3-Methyl-2-oxopentanoic acid + Thiamin diphosphate <=> 2-Methyl-1-hydroxybutyl-ThPP + CO2 (R07603, EC 1.2.4.4). Catalysed by 2-oxoisovalerate dehydrogenase E1 component subunit alpha: pdhA; 2-oxoisovalerate dehydrogenase E1 component subunit beta: NYE86_00340, NYE86_00455.
- Links 2-Methyl-1-hydroxybutyl-ThPP + Enzyme N6-(lipoyl)lysine and Thiamin diphosphate + [Dihydrolipoyllysine-residue (2-methylpropanoyl)transferase] S-(2-methylbutanoyl)dihydrolipoyllysine. 2-Methyl-1-hydroxybutyl-ThPP + Enzyme N6-(lipoyl)lysine <=> [Dihydrolipoyllysine-residue (2-methylpropanoyl)transferase] S-(2-methylbutanoyl)dihydrolipoyllysine + Thiamin diphosphate (R07604, EC 1.2.4.4). Catalysed by 2-oxoisovalerate dehydrogenase E1 component subunit alpha: pdhA; 2-oxoisovalerate dehydrogenase E1 component subunit beta: NYE86_00340, NYE86_00455.
- [Dihydrolipoyllysine-residue succinyltransferase] S-glutaryldihydrolipoyllysine => Enzyme N6-(dihydrolipoyl)lysine + Glutaryl-CoA. Glutaryl-CoA + Enzyme N6-(dihydrolipoyl)lysine <=> CoA + [Dihydrolipoyllysine-residue succinyltransferase] S-glutaryldihydrolipoyllysine (R02571, EC 2.3.1.61). Catalysed by 2-oxoglutarate dehydrogenase E2 component (dihydrolipoamide succinyltransferase): NYE86_30330.
- [Dihydrolipoyllysine-residue succinyltransferase] S-succinyldihydrolipoyllysine => Succinyl-CoA + Enzyme N6-(dihydrolipoyl)lysine. Succinyl-CoA + Enzyme N6-(dihydrolipoyl)lysine <=> CoA + [Dihydrolipoyllysine-residue succinyltransferase] S-succinyldihydrolipoyllysine (R02570, EC 2.3.1.61). Catalysed by 2-oxoglutarate dehydrogenase E2 component (dihydrolipoamide succinyltransferase): NYE86_30330.

[Modules complete in this genome]
- Glycine cleavage system (M00621)
- Lipoic acid biosynthesis, plants and bacteria, octanoyl-ACP => dihydrolipoyl-E2/H (M00881)
